NOD-like receptor signaling pathway - Eublepharis macularius (Leopard gecko)
KEGG pathway emc04621
Organism: Eublepharis macularius (Leopard gecko) (Eukaryotes > Animals > Reptiles > Squamata)
Genes are placed on KEGG's reference pathway by orthology. The organism may not use every step.
Class: Organismal Systems > Immune system

[Interactions and regulation (reference wiring, genes placed by orthology)]
* SUGT1 activates NOD1.
* NOD1 activates ATG16L1 and RIPK2/129344328 [RIPK2].
* ATG16L1 binds ATG5 and ATG12.
* ATG16L1 activates GABARAP group (GABARAP, GABARAPL2, MAP1LC3A, MAP1LC3C, MAP1LC3B, 129345753 [GABARAP], 129331708 [MAP1LC], 129346441 [MAP1LC]).
* ATG12 activates GABARAP group.
* ATG5 binds ATG12.
* ATG5 activates GABARAP group.
* RIPK2/129344328 [RIPK2] activates IKBKG.
* IKBKG binds CHUK/IKBKB.
* CHUK/IKBKB phosphorylates NFKBIA/NFKBIB.
* NFKBIA/NFKBIB dissociates from NFKB1/RELA.
* NFKB1/RELA activates 129342322 [IL1B], IL18, IL6 and TNF.
* RIPK2/129344328 [RIPK2] activates TAB1/TAB2/TAB3 and TRAF3.
* TAB1/TAB2/TAB3 binds MAP3K7.
* MAP3K7 activates CHUK/IKBKB, MAPK3/MAPK1, MAPK9/MAPK8/MAPK10 and MAPK14 group (MAPK14, MAPK13, 129335412 [P38], 129335413 [P38]) by phosphorylation.
* MAPK3/MAPK1 activates JUN by phosphorylation.
* JUN activates 129342322 [IL1B], IL18, IL6 and TNF.
* MAPK14 group activates JUN by phosphorylation.
* MAPK9/MAPK8/MAPK10 activates JUN by phosphorylation.
* RBCK1/SHARPIN/RNF31 activates RIPK2/129344328 [RIPK2] by ubiquitination.
* XIAP activates RIPK2/129344328 [RIPK2] by ubiquitination.
* 129325802 [BIRC2_3] activates RIPK2/129344328 [RIPK2] by ubiquitination.
* TRIP6 activates RIPK2/129344328 [RIPK2].
* CARD9 activates RIPK2/129344328 [RIPK2].
* TRAF2/TRAF5/TRAF6 activates RIPK2/129344328 [RIPK2].
* TNFAIP3 activates RIPK2/129344328 [RIPK2].
* IRF3/IRF7 activates 129335154 [IFNA] group (129335154 [IFNA], 129335155 [IFNA], 129335156 [IFNA], 129335157 [IFNA], 129335158 [IFNA]).
* ATP activates P2RX7.
* 129338874 [PYCARD] activates 129345099 [CASP1].
* IRF9 binds STAT1/STAT2.
* Calcium cation activates CASR/GPRC6A.
* CASR/GPRC6A activates PLCB2 group (PLCB2, PLCB1, PLCB4, PLCB3).
* PLCB2 group activates D-myo-Inositol 1,4,5-trisphosphate.
* D-myo-Inositol 1,4,5-trisphosphate activates ITPR1/ITPR2/ITPR3.
* ITPR1/ITPR2/ITPR3 activates Calcium cation.
* RNASEL activates DHX33.
* 129338874 [PYCARD] binds 129345099 [CASP1].
* CARD16 inhibits 129345099 [CASP1].
* TLR4 activates TICAM1 and MYD88.
* TICAM1 activates IRF3/IRF7.
* MYD88 activates IRAK4.
* IRAK4 binds TRAF6.
* IRAK4 activates IKBKG.
* NFKBIA/NFKBIB activates NFKB1/RELA by dissociation.
* TRAF6 binds IKBKG.
* 129335154 [IFNA] group activates IFNAR1/IFNAR2.
* IFNAR1/IFNAR2 activates JAK1 and TYK2.
* JAK1 binds TYK2.
* JAK1 activates STAT1/STAT2.
* NAMPT activates CYBB.
* CYBB binds 129344053 [CYBA].
* L-Homocysteine activates CYBB.
* RIPK1/RIPK3 activates DNM1L/129346108 [DNM1L].
* TXNIP binds 129335072 [TXN].
* SUGT1 binds HSP90AB1/129323905 [HSP90A]/129324017 [HSP90A].
* NAIP activates NLRC4.
* NLRC4 binds 129338874 [PYCARD].
* NLRP6/129325107 [NLRP12] binds 129338874 [PYCARD].
* 129345099 [CASP1] activates 129342322 [IL1B] and IL18.
* NLRP6/129325107 [NLRP12] inhibits NFKB1/RELA.
* RHOA/129346103 [RHOA] activates PKN2/129327402 [PKN1]/129327451 [PKN1].
* PRKCD activates NLRC4 by phosphorylation.
* STING1 activates TBK1.
* TBK1 activates IRF3/IRF7 and NFKB1/RELA.
* NFKB1/RELA activates 129335154 [IFNA] group.

[Genes]
* RNASEL (129331346): 2-5A-dependent ribonuclease isoform X1 [K01165]
* CTSB (129335352): cathepsin B [K01363; EC 3.4.22.1]
* 129345099: caspase-1-like [K01370; EC 3.4.22.36]
* BCL2 (129333903): apoptosis regulator Bcl-2 [K02161]
* FADD (129323679): LOW QUALITY PROTEIN: FAS-associated death domain protein [K02373]
* 129340065: FAS-associated death domain protein [K02373]
* NFKB1 (129336994): nuclear factor NF-kappa-B p105 subunit [K02580]
* NFKBIB (129343192): NF-kappa-B inhibitor beta [K02581]
* RIPK1 (129334095): receptor-interacting serine/threonine-protein kinase 1 isoform X1 [K02861; EC 2.7.11.1]
* TNF (129328847): tumor necrosis factor [K03156]
* TRAF2 (129341859): TNF receptor-associated factor 2 isoform X1 [K03173; EC 2.3.2.27]
* TRAF3 (129324633): TNF receptor-associated factor 3 isoform X1 [K03174]
* TRAF6 (129323951): TNF receptor-associated factor 6 [K03175; EC 2.3.2.27]
* PANX1 (129326570): pannexin 1 [K03443]
* NAMPT (129335490): nicotinamide phosphoribosyltransferase isoform X1 [K03462; EC 2.4.2.12]
* 129335072: thioredoxin-like [K03671]
* 129323905: heat shock protein HSP 90-alpha [K04079]
* 129324017: heat shock protein HSP 90-alpha-like [K04079]
* HSP90AB1 (129328647): heat shock protein HSP 90-beta [K04079]
* MAPK3 (129338355): mitogen-activated protein kinase 3 [K04371; EC 2.7.11.24]
* MAPK1 (129341079): mitogen-activated protein kinase 1 [K04371; EC 2.7.11.24]
* TAB1 (129336319): TGF-beta-activated kinase 1 and MAP3K7-binding protein 1 isoform X1 [K04403]
* TAB2 (129334528): TGF-beta-activated kinase 1 and MAP3K7-binding protein 2 isoform X1 [K04404]
* MAP3K7 (129326227): mitogen-activated protein kinase kinase kinase 7 isoform X1 [K04427; EC 2.7.11.25]
* MAPK9 (129328129): mitogen-activated protein kinase 9 [K04440; EC 2.7.11.24]
* MAPK8 (129331890): mitogen-activated protein kinase 8 isoform X1 [K04440; EC 2.7.11.24]
* MAPK10 (129336678): mitogen-activated protein kinase 10 isoform X1 [K04440; EC 2.7.11.24]
* MAPK14 (129329834): mitogen-activated protein kinase 14 isoform X1 [K04441; EC 2.7.11.24]
* MAPK13 (129330113): mitogen-activated protein kinase 13 [K04441; EC 2.7.11.24]
* 129335412: mitogen-activated protein kinase 11-like isoform X1 [K04441; EC 2.7.11.24]
* 129335413: mitogen-activated protein kinase 12-like isoform X1 [K04441; EC 2.7.11.24]
* JUN (129329820): transcription factor Jun [K04448]
* CHUK (129332264): inhibitor of nuclear factor kappa-B kinase subunit alpha [K04467; EC 2.7.11.10]
* RHOA (129327313): transforming protein RhoA [K04513]
* 129346103: transforming protein RhoA-like [K04513]
* 129342322: interleukin 1 beta [K04519]
* BCL2L1 (129330607): bcl-2-like protein 1 [K04570]
* CASR (129345612): calcium-sensing receptor [K04612]
* GPRC6A (129342028): G protein-coupled receptor family C group 6 member A [K04622]
* IRF9 (129340727): interferon regulatory factor 9 [K04693]
* XIAP (129341717): E3 ubiquitin-protein ligase XIAP [K04725; EC 2.3.2.27]
* MYD88 (129337671): myeloid differentiation primary response protein MyD88 isoform X1 [K04729]
* IRAK4 (129335648): interleukin-1 receptor-associated kinase 4 isoform X1 [K04733; EC 2.7.11.1]
* NFKBIA (129324997): NF-kappa-B inhibitor alpha [K04734]
* RELA (129336549): transcription factor p65 [K04735]
* ITPR1 (129327369): inositol 1,4,5-triphosphate receptor type 1 [K04958]
* ITPR2 (129335399): inositol 1,4,5-triphosphate receptor type 2 [K04959]
* ITPR3 (129330751): inositol 1,4,5-triphosphate receptor type 3 [K04960]
* TRPV2 (129344771): transient receptor potential cation channel subfamily V member 2 [K04971]
* TRPM2 (129332021): transient receptor potential cation channel subfamily M member 2 [K04977; EC 3.6.1.13]
* TRPM7 (129345178): transient receptor potential cation channel subfamily M member 7 [K04982; EC 2.7.11.1]
* IFNAR1 (129325744): interferon alpha/beta receptor 1 [K05130]
* IFNAR2 (129325815): interferon alpha/beta receptor 2 isoform X1 [K05131]
* P2RX7 (129341523): P2X purinoceptor 7 [K05220]
* IL6 (129337334): interleukin-6 [K05405]
* TBK1 (129335877): serine/threonine-protein kinase TBK1 isoform X1 [K05410; EC 2.7.11.10]
* IRF3 (129338317): LOW QUALITY PROTEIN: interferon regulatory factor 3 [K05411]
* 129335154: interferon alpha [K05414]
* 129335155: interferon alpha [K05414]
* 129335156: interferon alpha [K05414]
* 129335157: interferon alpha [K05414]
* 129335158: interferon alpha [K05414]
* IL18 (129342730): interleukin 18 [K05482]
* TICAM1 (129330873): TIR domain-containing adapter molecule 1 [K05842]
* PLCB2 (129324816): 1-phosphatidylinositol 4,5-bisphosphate phosphodiesterase beta-2 isoform X1 [K05858; EC 3.1.4.11]
* PLCB1 (129326725): 1-phosphatidylinositol 4,5-bisphosphate phosphodiesterase beta-1 [K05858; EC 3.1.4.11]
* PLCB4 (129327269): 1-phosphatidylinositol 4,5-bisphosphate phosphodiesterase beta-4 [K05858; EC 3.1.4.11]
* PLCB3 (129338761): 1-phosphatidylinositol 4,5-bisphosphate phosphodiesterase beta-3 [K05858; EC 3.1.4.11]
* VDAC1 (129328145): voltage-dependent anion channel protein 1 [K05862]
* MFN2 (129344556): mitofusin-2 isoform X1 [K06030; EC 3.6.5.-]
* PRKCD (129328205): protein kinase C delta type isoform X1 [K06068; EC 2.7.11.13]
* 129327402: serine/threonine-protein kinase N1-like isoform X1 [K06071; EC 2.7.11.13]
* 129327451: serine/threonine-protein kinase N1-like isoform X1 [K06071; EC 2.7.11.13]
* YWHAE (129344457): 14-3-3 protein epsilon isoform X1 [K06630]
* IKBKB (129342159): inhibitor of nuclear factor kappa-B kinase subunit beta [K07209; EC 2.7.11.10]
* IKBKG (129345981): NF-kappa-B essential modulator isoform X1 [K07210]
* 129344053: cytochrome b-245 light chain [K08009]
* ATG12 (129334611): ubiquitin-like protein ATG12 [K08336]
* ATG5 (129341250): autophagy protein 5 isoform X1 [K08339]
* GABARAP (129340432): gamma-aminobutyric acid receptor-associated protein [K08341]
* GABARAPL2 (129344340): gamma-aminobutyric acid receptor-associated protein-like 2 [K08341]
* 129345753: gamma-aminobutyric acid receptor-associated protein-like 1 [K08341]
* NOD1 (129337687): nucleotide-binding oligomerization domain-containing protein 1 [K08727]
* RIPK2 (129333328): receptor-interacting serine/threonine-protein kinase 2 [K08846; EC 2.7.11.1]
* 129344328: receptor-interacting serine/threonine-protein kinase 2-like [K08846; EC 2.7.11.1]
* RIPK3 (129338253): receptor-interacting serine/threonine-protein kinase 3 [K08847; EC 2.7.11.1]
* IRF7 (129324796): interferon regulatory factor 7 [K09447]
* TRAF5 (129331658): TNF receptor-associated factor 5 [K09849]
* TLR4 (129341810): toll-like receptor 4 [K10160]
* MAP1LC3A (129330928): microtubule-associated proteins 1A\/1B light chain 3A [K10435]
* 129331708: microtubule-associated proteins 1A\/1B light chain 3C-like [K10435]
* MAP1LC3C (129333310): microtubule-associated proteins 1A\/1B light chain 3C [K10435]
* MAP1LC3B (129343815): microtubule-associated proteins 1A\/1B light chain 3B [K10435]
* 129346441: microtubule-associated proteins 1A\/1B light chain 3C-like [K10435]
* RBCK1 (129329829): ranBP-type and C3HC4-type zinc finger-containing protein 1 isoform X1 [K10630; EC 2.3.2.31]
* SHARPIN (129333354): sharpin isoform X1 [K10630; EC 2.3.2.31]
* JAK1 (129330016): tyrosine-protein kinase JAK1 [K11217; EC 2.7.10.2]
* TYK2 (129346015): non-receptor tyrosine-protein kinase TYK2 [K11219; EC 2.7.10.2]
* STAT1 (129323801): signal transducer and activator of transcription 1-alpha/beta isoform X1 [K11220]
* STAT2 (129328133): signal transducer and activator of transcription 2 isoform X1 [K11221]
* TNFAIP3 (129343091): tumor necrosis factor alpha-induced protein 3 [K11859; EC 3.4.19.12]
* BRCC3 (129341735): lys-63-specific deubiquitinase BRCC36 [K11864; EC 3.4.19.-]
* RNF31 (129338345): E3 ubiquitin-protein ligase RNF31 isoform X1 [K11974; EC 2.3.2.31]
* TANK (129324046): TRAF family member-associated NF-kappa-B activator [K12650]
* NLRX1 (129342603): NLR family member X1 [K12653]
* STING1 (129333581): stimulator of interferon genes protein [K12654]
* TRIP6 (129340371): thyroid receptor-interacting protein 6 [K12792]
* TAB3 (129325650): TAK1-binding protein 3 [K12793]
* CARD9 (129341934): caspase recruitment domain-containing protein 9 isoform X1 [K12794]
* SUGT1 (129325926): suppressor of G2 allele of SKP1 [K12795]
* ERBIN (129334194): erbb2-interacting protein [K12796]
* 129338874: apoptosis-associated speck-like protein containing a CARD [K12799]
* PSTPIP1 (129345495): proline-serine-threonine phosphatase-interacting protein 1 [K12804]
* NLRC4 (129324809): NLR family CARD domain-containing protein 4 [K12805]
* CARD16 (129344509): caspase recruitment domain-containing protein 16/17/18 [K12806]
* NAIP (129334312): baculoviral IAP repeat-containing protein 1 [K12807]
* VDAC2 (129332078): voltage-dependent anion channel protein 2 [K15040]
* VDAC3 (129342160): voltage-dependent anion channel protein 3 [K15041]
* GPSM3 (129329423): G-protein signaling modulator 3 [K15838]
* 129325802: inhibitor of apoptosis protein-like [K16060]
* DNM1L (129335581): dynamin-1-like protein isoform X1 [K17065; EC 3.6.5.5]
* 129346108: dynamin-1-like protein isoform X1 [K17065; EC 3.6.5.5]
* DHX33 (129344620): ATP-dependent RNA helicase DHX33 [K17820; EC 5.6.2.6]
* ATG16L1 (129332038): autophagy-related protein 16-1 isoform X1 [K17890]
* MCU (129332156): calcium uniporter protein, mitochondrial [K20858]
* NLRP6 (129323479): NACHT, LRR and PYD domains-containing protein 12 [K20865]
* 129325107: NACHT, LRR and PYD domains-containing protein 12 [K20865]
* NEK7 (129330916): serine/threonine-protein kinase Nek7 isoform X1 [K20876; EC 2.7.11.34]
* ANTXRL (129332895): anthrax toxin receptor [K20909]
* ANTXR2 (129336781): anthrax toxin receptor [K20909]
* ANTXR1 (129342586): anthrax toxin receptor [K20909]
* TXNIP (129337776): thioredoxin-interacting protein [K20910]
* TP53BP1 (129345155): tumor suppressor p53-binding protein 1 [K20915]
* MFN1 (129332240): mitofusin 1 [K21356; EC 3.6.5.-]
* CYBB (129326782): cytochrome b-245 heavy chain isoform X1 [K21421; EC 1.-.-.-]
* PKN2 (129329891): serine/threonine-protein kinase N2 isoform X1 [K23691; EC 2.7.11.13]
